# Glycerophospholipid metabolism - Legionella antarctica
KEGG pathway lant00564
Organism: Legionella antarctica (Prokaryotes > Bacteria > other Gammaproteobacteria > Legionella)
Projected from a reference pathway through KEGG orthologs, so not all of it need apply to this organism.
Only part of this genome's gene assignments is listed here.
Class: Metabolism > Lipid metabolism

[Phosphatidylethanolamine (PE) biosynthesis, PA => PS => PE (module M00093, complete in this genome)]
Step 1: Phosphatidate => CDP-diacylglycerol. CTP + Phosphatidate <=> Diphosphate + CDP-diacylglycerol (R01799, EC 2.7.7.41). Catalysed by phosphatidate cytidylyltransferase: cdsA (TUM19329_05400).
Step 2: CDP-diacylglycerol => Phosphatidylserine. CDP-diacylglycerol + L-Serine <=> CMP + Phosphatidylserine (R01800, EC 2.7.8.8). Catalysed by CDP-diacylglycerol---serine O-phosphatidyltransferase: TUM19329_05160.
Step 3: Phosphatidylserine => Phosphatidylethanolamine. Phosphatidylserine <=> Phosphatidylethanolamine + CO2 (R02055, EC 4.1.1.65). Catalysed by phosphatidylserine decarboxylase: psd (TUM19329_35080).

[Further reactions]
* 1,2-Diacyl-sn-glycerol => Phosphatidate. ATP + 1,2-Diacyl-sn-glycerol <=> ADP + Phosphatidate (R02240, EC 2.7.1.107). Catalysed by diacylglycerol kinase (ATP): dgkA (TUM19329_33330).
* sn-Glycero-3-phosphocholine => sn-Glycerol 3-phosphate + Choline. sn-Glycero-3-phosphocholine + H2O <=> Choline + sn-Glycerol 3-phosphate (R01030, EC 3.1.4.46). Catalysed by glycerophosphoryl diester phosphodiesterase: ugpQ (TUM19329_28230).
* sn-Glycerol 3-phosphate <=> Glycerone phosphate. sn-Glycerol 3-phosphate + NAD+ <=> Glycerone phosphate + NADH + H+ (R00842, EC 1.1.1.94). Catalysed by glycerol-3-phosphate dehydrogenase (NAD(P)+): gpsA (TUM19329_09140).
* 1-Acyl-sn-glycerol 3-phosphate => Phosphatidate. Phosphatidate + CoA <=> 1-Acyl-sn-glycerol 3-phosphate + Acyl-CoA (R02241, EC 2.3.1.51). Catalysed by 1-acyl-sn-glycerol-3-phosphate acyltransferase: plsC (TUM19329_30850).
* sn-Glycerol 3-phosphate <=> Glycerone phosphate. sn-Glycerol 3-phosphate + NADP+ <=> Glycerone phosphate + NADPH + H+ (R00844, EC 1.1.1.94). Catalysed by glycerol-3-phosphate dehydrogenase (NAD(P)+): gpsA.
* sn-Glycerol 3-phosphate <=> Glycerone phosphate. sn-Glycerol 3-phosphate + FAD <=> Glycerone phosphate + FADH2 (R00848, EC 1.1.5.3). Catalysed by glycerol-3-phosphate dehydrogenase: glpD (TUM19329_17170).
* sn-Glycerol 3-phosphate => 1-Acyl-sn-glycerol 3-phosphate. Acyl phosphate + sn-Glycerol 3-phosphate <=> 1-Acyl-sn-glycerol 3-phosphate + Orthophosphate (R12241, EC 2.3.1.275). Catalysed by acyl phosphate:glycerol-3-phosphate acyltransferase: plsY (TUM19329_07520).
* sn-Glycero-3-phosphoethanolamine => Ethanolamine + sn-Glycerol 3-phosphate. sn-Glycero-3-phosphoethanolamine + H2O <=> Ethanolamine + sn-Glycerol 3-phosphate (R01470, EC 3.1.4.46). Catalysed by glycerophosphoryl diester phosphodiesterase: ugpQ.
* CDP-diacylglycerol => Phosphatidylglycerophosphate. CDP-diacylglycerol + sn-Glycerol 3-phosphate <=> CMP + Phosphatidylglycerophosphate (R01801, EC 2.7.8.5). Catalysed by CDP-diacylglycerol---glycerol-3-phosphate 3-phosphatidyltransferase: pgsA (TUM19329_09370).
* Phosphatidylglycerophosphate => Phosphatidylglycerol. Phosphatidylglycerophosphate + H2O <=> Phosphatidylglycerol + Orthophosphate (R02029, EC 3.1.3.27). Catalysed by phosphatidylglycerophosphatase A: pgpA (TUM19329_12260).
* CDP-diacylglycerol + Phosphatidylglycerol => Cardiolipin. Phosphatidylglycerol + CDP-diacylglycerol <=> Cardiolipin + CMP (R02030, EC 2.7.8.41). Catalysed by cardiolipin synthase (CMP-forming): TUM19329_33060.
* CDP-diacylglycerol => Phosphatidylcholine. CDP-diacylglycerol + Choline <=> CMP + Phosphatidylcholine (R05794, EC 2.7.8.24). Catalysed by phosphatidylcholine synthase: pcsA (TUM19329_18540).

[Modules complete in this genome]
* Phosphatidylethanolamine (PE) biosynthesis, PA => PS => PE (M00093)
